Squalene and cholesterol synthesis in Facklamia languida CCUG 37842
Subsystem of AGORA2 Facklamia languida CCUG 37842, a genome-scale metabolic model of Facklamia languida CCUG 37842, version 2.01. It holds 5 reactions and 5 genes.

- CoA + H+ + Hydroxymethylglutaryl-CoA <-> Acetoacetyl-CoA + Acetyl-CoA + H2O in the cytosol. Hydroxymethylglutaryl CoA synthase (EC 2.3.3.10), encoded by HMPREF9708_RS00835. MetaNetX MNXR100660.
- ATP + (R)-mevalonate -> (R)-5-phosphonatomevalonate(3-) + ADP + H+ in the cytosol. Mevalonate Kinase (ATP) Cytosol, encoded by HMPREF9708_RS04695. MetaNetX MNXR3507.
- (R)-5-phosphonatomevalonate(3-) + ATP -> (R)-5-Diphosphomevalonate + ADP in the cytosol. Phosphomevalonate Kinase, Cytosol, encoded by HMPREF9708_RS04685. MetaNetX MNXR69766.
- (R)-5-Diphosphomevalonate + ATP -> ADP + CO2 + Isopentenyl diphosphate + phosphate in the cytosol. Diphosphomevalonate Decarboxylase, Cytosol, encoded by HMPREF9708_RS04690. MetaNetX MNXR68753.
- Isopentenyl diphosphate <-> Dimethylallyl diphosphate in the cytosol. Isopentenyl-Diphosphate D-Isomerase (EC 5.3.3.2), encoded by HMPREF9708_RS04680. Rhea 23287; KEGG R01123; MetaNetX MNXR100796.

Genes: HMPREF9708_RS04690, HMPREF9708_RS00835, HMPREF9708_RS04680, HMPREF9708_RS04695, HMPREF9708_RS04685